Pathway: RNA degradation - Salinibacterium sp. dk2585
KEGG pathway sald03018
Organism: Salinibacterium sp. dk2585 (Prokaryotes > Bacteria > Actinomycetota > Salinibacterium)
The steps and any description are KEGG's general ones. This genome's genes are matched to them by orthology.
Class: Genetic Information Processing > Folding, sorting and degradation

The correct processing, quality control and turnover of cellular RNA molecules are critical to many aspects in the expression of genetic information. In eukaryotes, two major pathways of mRNA decay exist and both pathways are initiated by poly(A) shortening of the mRNA. In the 5' to 3' pathway, this is followed by decapping which then permits the 5' to 3' exonucleolytic degradation of transcripts. In the 3' to 5' pathway, the exosome, a large multisubunit complex, plays a key role. The exosome exists in archaeal cells, too. In bacteria, endoribonuclease E, a key enzyme involved in RNA decay and processing, organizes a protein complex called degradosome. RNase E or R interacts with the phosphate-dependent exoribonuclease polynucleotide phosphorylase, DEAD-box helicases, and additional factors in the RNA-degrading complex.

[Genes]
* FVA74_07550: ribonuclease E/G [K08300; EC 3.1.26.12]
* FVA74_10495: phosphopyruvate hydratase [K01689; EC 4.2.1.11]
* FVA74_08860: polyribonucleotide nucleotidyltransferase [K00962; EC 2.7.7.8]
* FVA74_05275: DEAD/DEAH box helicase [K05592; EC 5.6.2.7]
* FVA74_11475: ATP-dependent DNA helicase RecQ [K03654; EC 5.6.2.4]
* recQ (FVA74_02035): DNA helicase RecQ [K03654; EC 5.6.2.4]
* FVA74_04810: RecQ family ATP-dependent DNA helicase [K03654; EC 5.6.2.4]
* FVA74_09370: transcription termination factor Rho [K03628]
* FVA74_08800: ribonuclease J [K12574; EC 3.1.-.-]
* dnaK (FVA74_00900): molecular chaperone DnaK [K04043]
* groL (FVA74_11860): chaperonin GroEL [K04077; EC 5.6.1.7]
* FVA74_12020: RNA degradosome polyphosphate kinase [K00937; EC 2.7.4.1]
* FVA74_00080: CCA tRNA nucleotidyltransferase [K00970; EC 2.7.7.19]
